Organism: Leishmania enriettii. Proteins placed by automatic annotation (unreviewed entries).

Sub-pathway: acetoacetyl-CoA from succinyl-CoA
Step 1 of 1: 3-oxoacid CoA-transferase (EC 2.8.3.5). Genes: CUR178_03095 (A0A836GDV1), CUR178_02007 (A0A836KDJ0)
  a 3-oxo acid + succinyl-CoA = a 3-oxoacyl-CoA + succinate [RHEA:24564]

Pathway: succinyl-CoA degradation (ketone metabolism) in Leishmania enriettii.
